D-alanine biosynthesis in Nakamurella flava

Class: Amino-acid biosynthesis. Proteins placed by automatic annotation (unreviewed entries).

Sub-pathway: D-alanine from L-alanine
Step 1 of 1: alanine racemase (EC 5.1.1.1). Genes: alr (FDO65_14530, A0A4V6CRV6)
  L-alanine = D-alanine [RHEA:20249]
